Type II secretion/Type IV pili in Halobacillus halophilus DSM 2266

Genome GCF_000284515.1 (Bacilli); 4 of 27 orthologous groups present.

- GspE, Type II secretion system/type IV pilus assembly ATPase GspE/PulE/PilB (COG2804): HBHAL_RS12215 (WP_014643741.1, 331 aa)
- GspF, Type II secretion system/type IV pilus membrane platform protein GspF/PulF/PilC (COG1459): HBHAL_RS12220 (WP_065814011.1, 346 aa)
- GspO, Type II secretion system/type IV prepilin peptidase GspO/PulO/PilD (COG1989): HBHAL_RS13040 (WP_014643904.1, 250 aa)
- PilF, Type IV pilus assembly pilotin PilF, contains TPR repeats (COG3063): HBHAL_RS12300 (WP_014643757.1, 510 aa), HBHAL_RS12790 (WP_014643853.1, 219 aa)
Not found in this genome: EpsS (COG6003), FimT (COG4970), GspC (COG3031), GspD (COG1450), GspL (COG4972), GspM (COG3166), GspN (COG6001), GspO (COG2165), GspS (COG6002), ComE (COG4796), PulJ (COG4795), PilO (COG3167), FimV (COG3170), PilA (COG4969), PilE (COG4968), PilJ (COG6004), PilT (COG2805), PilV (COG4967), PilW (COG4966), PilX (COG4726), PilY1 (COG3419), PilX2 (COG6006), PilY2 (COG6005)
